Vesicle trafficking > Golgi-ER retrograde trafficking > vesicle tethering > COG tethering complex > component COG4
Vaccinium macrocarpon, MapMan bin assignment (PLAZA 5.0)

Identifier: 22.2.3.1.4
Parent bin: Vesicle trafficking > Golgi-ER retrograde trafficking > vesicle tethering > COG tethering complex

Genes assigned to this bin (2):
- vmacro13188
- vmacro23330
